A KEGG organism pathway
Organism: Salinispira pacifica (Prokaryotes > Bacteria > Spirochaetota > Salinispira)
The steps and any description are KEGG's general ones. This genome's genes are matched to them by orthology.

Reactions
* 1D-myo-Inositol 3-phosphate => myo-Inositol. 1D-myo-Inositol 3-phosphate + H2O <=> myo-Inositol + Orthophosphate (R01187, EC 3.1.3.25). Catalysed by myo-inositol-1(or 4)-monophosphatase: L21SP2_0456.
* Inositol 1-phosphate => myo-Inositol. Inositol 1-phosphate + H2O <=> myo-Inositol + Orthophosphate (R01185, EC 3.1.3.25). Catalysed by myo-inositol-1(or 4)-monophosphatase: L21SP2_0456.
* Glycerone phosphate => D-Glyceraldehyde 3-phosphate. D-Glyceraldehyde 3-phosphate <=> Glycerone phosphate (R01015, EC 5.3.1.1). Catalysed by triosephosphate isomerase (TIM): L21SP2_1868.
* myo-Inositol 4-phosphate => myo-Inositol. myo-Inositol 4-phosphate + H2O <=> myo-Inositol + Orthophosphate (R01186, EC 3.1.3.25). Catalysed by myo-inositol-1(or 4)-monophosphatase: L21SP2_0456.

Name of this pathway: Inositol phosphate metabolism - Salinispira pacifica
KEGG pathway slr00562
Class: Metabolism > Carbohydrate metabolism
